MapMan bin: RNA processing > pre-mRNA splicing > U12-type-intron-specific minor spliceosome > U11 small nuclear ribonucleoprotein particle (snRNP) > protein factor (U11-59K)
Species: Lupinus albus
Database: MapMan bin assignment (PLAZA 5.0)
Identifier: 16.2.4.1.3
Parent bin: RNA processing > pre-mRNA splicing > U12-type-intron-specific minor spliceosome > U11 small nuclear ribonucleoprotein particle (snRNP)

Genes assigned to this bin (1):
- Lalb_Chr19g0138411
